Pathway: Xylene degradation - Comamonas sp. B21-038
KEGG pathway comb00622
Organism: Comamonas sp. B21-038 (Prokaryotes > Bacteria > Betaproteobacteria > Comamonas)
Projected from a reference pathway through KEGG orthologs, so not all of it need apply to this organism.
Only part of this genome's gene assignments is listed here.
Class: Metabolism > Xenobiotics biodegradation and metabolism

Benzoate degradation, benzoate => catechol / methylbenzoate => methylcatechol (module M00551, complete in this genome)
(1) Benzoate => (1R,6S)-1,6-Dihydroxycyclohexa-2,4-diene-1-carboxylate. Benzoate + NADH + H+ + Oxygen <=> (1R,6S)-1,6-Dihydroxycyclohexa-2,4-diene-1-carboxylate + NAD+ (R05621, EC 1.14.12.10). Catalysed by benzoate/toluate 1,2-dioxygenase subunit alpha: MJ205_11285; benzoate/toluate 1,2-dioxygenase subunit beta: benB (MJ205_11290); benzoate/toluate 1,2-dioxygenase reductase component: MJ205_11295.
(2) (1R,6S)-1,6-Dihydroxycyclohexa-2,4-diene-1-carboxylate => Catechol. (1R,6S)-1,6-Dihydroxycyclohexa-2,4-diene-1-carboxylate + NAD+ <=> Catechol + NADH + CO2 + H+ (R00813, EC 1.3.1.25). Catalysed by dihydroxycyclohexadiene carboxylate dehydrogenase: MJ205_11300.
(3) New starting compound: Toluate => cis-1,2-Dihydroxy-4-methylcyclohexa-3,5-diene-1-carboxylate. Toluate + Oxygen + NADH + H+ <=> cis-1,2-Dihydroxy-4-methylcyclohexa-3,5-diene-1-carboxylate + NAD+ (R05290, EC 1.14.12.-). Catalysed by benzoate/toluate 1,2-dioxygenase subunit alpha: MJ205_11285; benzoate/toluate 1,2-dioxygenase subunit beta: benB; benzoate/toluate 1,2-dioxygenase reductase component: MJ205_11295.
(4) cis-1,2-Dihydroxy-4-methylcyclohexa-3,5-diene-1-carboxylate => 4-Methylcatechol. cis-1,2-Dihydroxy-4-methylcyclohexa-3,5-diene-1-carboxylate + NAD+ <=> 4-Methylcatechol + CO2 + NADH + H+ (R05292, EC 1.3.1.67). Catalysed by dihydroxycyclohexadiene carboxylate dehydrogenase: MJ205_11300.
(5) New starting compound: o-Toluate => 1,2-Dihydroxy-6-methylcyclohexa-3,5-dienecarboxylate. o-Toluate + Oxygen + NADH + H+ <=> 1,2-Dihydroxy-6-methylcyclohexa-3,5-dienecarboxylate + NAD+ (R05428, EC 1.14.12.-). Catalysed by benzoate/toluate 1,2-dioxygenase subunit alpha: MJ205_11285; benzoate/toluate 1,2-dioxygenase subunit beta: benB; benzoate/toluate 1,2-dioxygenase reductase component: MJ205_11295.
(6) 1,2-Dihydroxy-6-methylcyclohexa-3,5-dienecarboxylate => 2,3-Dihydroxytoluene. 1,2-Dihydroxy-6-methylcyclohexa-3,5-dienecarboxylate + NAD+ <=> 2,3-Dihydroxytoluene + NADH + CO2 + H+ (R05314, EC 1.3.1.68). Catalysed by dihydroxycyclohexadiene carboxylate dehydrogenase: MJ205_11300.
(7) New starting compound: m-Methylbenzoate => 1,6-Dihydroxy-5-methylcyclohexa-2,4-dienecarboxylate. m-Methylbenzoate + NADH + Oxygen + H+ <=> 1,6-Dihydroxy-5-methylcyclohexa-2,4-dienecarboxylate + NAD+ (R05665, EC 1.14.12.-). Catalysed by benzoate/toluate 1,2-dioxygenase subunit alpha: MJ205_11285; benzoate/toluate 1,2-dioxygenase subunit beta: benB; benzoate/toluate 1,2-dioxygenase reductase component: MJ205_11295.
(8) 1,6-Dihydroxy-5-methylcyclohexa-2,4-dienecarboxylate => 2,3-Dihydroxytoluene. 1,6-Dihydroxy-5-methylcyclohexa-2,4-dienecarboxylate + NAD+ <=> 2,3-Dihydroxytoluene + CO2 + NADH + H+ (R05309, EC 1.3.1.-). Catalysed by dihydroxycyclohexadiene carboxylate dehydrogenase: MJ205_11300.

Further reactions
* 2-Hydroxy-2,4-pentadienoate => 4-Hydroxy-2-oxopentanoate. 2-Hydroxy-2,4-pentadienoate + H2O <=> 4-Hydroxy-2-oxopentanoate (R02601, EC 4.2.1.80). Catalysed by 2-keto-4-pentenoate hydratase: MJ205_20430.
* 2-Hydroxy-5-methyl-cis,cis-muconate <=> 2-Oxo-5-methyl-cis-muconate (R05389, EC 5.3.2.6). Catalysed by 4-oxalocrotonate tautomerase: MJ205_01270.
* Toluate => cis-1,2-Dihydroxy-4-methylcyclohexa-3,5-diene-1-carboxylate. Toluate + Oxygen + NADPH + H+ <=> cis-1,2-Dihydroxy-4-methylcyclohexa-3,5-diene-1-carboxylate + NADP+ (R05291, EC 1.14.12.-). Catalysed by benzoate/toluate 1,2-dioxygenase subunit alpha: MJ205_11285; benzoate/toluate 1,2-dioxygenase subunit beta: benB; benzoate/toluate 1,2-dioxygenase reductase component: MJ205_11295.
* cis-1,2-Dihydroxy-4-methylcyclohexa-3,5-diene-1-carboxylate => 4-Methylcatechol. cis-1,2-Dihydroxy-4-methylcyclohexa-3,5-diene-1-carboxylate + NADP+ <=> 4-Methylcatechol + CO2 + NADPH + H+ (R05293, EC 1.3.1.67). Catalysed by dihydroxycyclohexadiene carboxylate dehydrogenase: MJ205_11300.

Modules complete in this genome
* Benzoate degradation, benzoate => catechol / methylbenzoate => methylcatechol (M00551)
